S-adenosyl-L-methionine biosynthesis in Pedobacter suwonensis

Class: Amino-acid biosynthesis. Proteins placed by automatic annotation (unreviewed entries).

Sub-pathway: S-adenosyl-L-methionine from L-methionine
Step 1 of 1: methionine adenosyltransferase (EC 2.5.1.6). Genes: metK (SAMN04488511_108209, A0A1I0TDF4)
  L-methionine + ATP + H2O = S-adenosyl-L-methionine + phosphate + diphosphate [RHEA:21080]
